L-histidine biosynthesis in Zymobacter palmae

Class: Amino-acid biosynthesis. Proteins placed by automatic annotation (unreviewed entries).

Sub-pathway: L-histidine from 5-phospho-alpha-D-ribose 1-diphosphate
Step 1 of 9: ATP phosphoribosyltransferase (EC 2.4.2.17). Genes: hisG (ZBT109_2118, A0A348HGV3)
  1-(5-phospho-beta-D-ribosyl)-ATP + diphosphate = 5-phospho-alpha-D-ribose 1-diphosphate + ATP [RHEA:18473]
Step 2 of 9: phosphoribosyl-ATP diphosphatase (EC 3.6.1.31). Genes: hisE (ZBT109_0765, A0A348HD39)
  1-(5-phospho-beta-D-ribosyl)-ATP + H2O = 1-(5-phospho-beta-D-ribosyl)-5'-AMP + diphosphate + H(+) [RHEA:22828]
Step 3 of 9: phosphoribosyl-AMP cyclohydrolase (EC 3.5.4.19); phosphoribosyl-ATP diphosphatase (EC 3.6.1.31). Genes: hisI (ZBT109_1343, A0A348HEQ1)
  1-(5-phospho-beta-D-ribosyl)-5'-AMP + H2O = 1-(5-phospho-beta-D-ribosyl)-5-[(5-phospho-beta-D-ribosylamino)methylideneamino]imidazole-4-carboxamide [RHEA:20049]
  1-(5-phospho-beta-D-ribosyl)-ATP + H2O = 1-(5-phospho-beta-D-ribosyl)-5'-AMP + diphosphate + H(+) [RHEA:22828]
Step 4 of 9: 1-(5-phosphoribosyl)-5-[(5-phosphoribosylamino)methylideneamino]imidazole-4-carboxamide isomerase (EC 5.3.1.16). Genes: hisA (ZBT109_2633, A0A348HIA8)
  1-(5-phospho-beta-D-ribosyl)-5-[(5-phospho-beta-D-ribosylamino)methylideneamino]imidazole-4-carboxamide = 5-[(5-phospho-1-deoxy-D-ribulos-1-ylimino)methylamino]-1-(5-phospho-beta-D-ribosyl)imidazole-4-carboxamide [RHEA:15469]
Step 5 of 9: imidazole glycerol-phosphate synthase (EC 4.3.2.10). Genes: hisF (ZBT109_2634, A0A348HIA9)
  5-[(5-phospho-1-deoxy-D-ribulos-1-ylimino)methylamino]-1-(5-phospho-beta-D-ribosyl)imidazole-4-carboxamide + L-glutamine = D-erythro-1-(imidazol-4-yl)glycerol 3-phosphate + 5-amino-1-(5-phospho-beta-D-ribosyl)imidazole-4-carboxamide + L-glutamate + H(+) [RHEA:24793]
Step 5 of 9: imidazole glycerol-phosphate synthase (EC 4.3.2.10); glutaminase (EC 3.5.1.2). Genes: hisH (ZBT109_2632, A0A348HIA7)
  5-[(5-phospho-1-deoxy-D-ribulos-1-ylimino)methylamino]-1-(5-phospho-beta-D-ribosyl)imidazole-4-carboxamide + L-glutamine = D-erythro-1-(imidazol-4-yl)glycerol 3-phosphate + 5-amino-1-(5-phospho-beta-D-ribosyl)imidazole-4-carboxamide + L-glutamate + H(+) [RHEA:24793]
  L-glutamine + H2O = L-glutamate + NH4(+) [RHEA:15889]
Step 6 of 9: imidazoleglycerol-phosphate dehydratase (EC 4.2.1.19). Genes: hisB (ZBT109_2631, A0A348HIA6)
  D-erythro-1-(imidazol-4-yl)glycerol 3-phosphate = 3-(imidazol-4-yl)-2-oxopropyl phosphate + H2O [RHEA:11040]
Step 7 of 9: histidinol-phosphate transaminase (EC 2.6.1.9). Genes: hisC (ZBT109_2639, A0A348HIB4)
  L-histidinol phosphate + 2-oxoglutarate = 3-(imidazol-4-yl)-2-oxopropyl phosphate + L-glutamate [RHEA:23744]
Step 9 of 9: histidinol dehydrogenase (EC 1.1.1.23). Genes: hisD (ZBT109_2117, A0A348HGV2)
  L-histidinol + 2 NAD(+) + H2O = L-histidine + 2 NADH + 3 H(+) [RHEA:20641]

Not placed at a step:
Other members. Genes: hisZ (ZBT109_1860, A0A348HG54)
